Organism: Echinococcus multilocularis. Proteins placed by automatic annotation (unreviewed entries).

Sub-pathway: 7,8-dihydroneopterin triphosphate from GTP
Step 1 of 1: GTP cyclohydrolase I (EC 3.5.4.16). Genes: EmuJ_001065800 (A0A068YDT5)
  GTP + H2O = 7,8-dihydroneopterin 3'-triphosphate + formate + H(+) [RHEA:17473]

Pathway: 7,8-dihydroneopterin triphosphate biosynthesis (cofactor biosynthesis) in Echinococcus multilocularis.
